# Streptomyces asterosporus DSM 41452

Carbohydrate-active enzymes of this genome, by CAZy family (locus or protein name [GenBank protein]).
Taxonomy ID: 285570
Lineage: cellular organisms; Bacteria; Bacillati; Actinomycetota; Actinomycetes; Kitasatosporales; Streptomycetaceae; Streptomyces
Glycoside Hydrolases (GH) in 155 proteins; GlycosylTransferases (GT) in 69 proteins; Polysaccharide Lyases (PL) in 10 proteins; Carbohydrate Esterases (CE) in 16 proteins; Auxiliary Activitys (AA) in 6 proteins; Carbohydrate-Binding Modules (CBM) in 61 proteins

GH1
  CD934_00890 [QDI67391.1]
  CD934_22655 [QDI73413.1]
  CD934_04020 [QDI67931.1]
  CD934_21255 [QDI70937.1]
  CD934_32750 [QDI72940.1]
GH2
  CD934_06440 [QDI68352.1]
  CD934_00420 [QDI67315.1]
  CD934_31265 [QDI72676.1]
  CD934_05735 [QDI68222.1]
  CD934_00380 [QDI67309.1]
GH2+CBMnc+GH2
  CD934_04685 [QDI68044.1]
GH3
  CD934_06975 [QDI68450.1]
  CD934_30755 [QDI72589.1]
  CD934_21460 [QDI70970.1]
  CD934_04060 [QDI73109.1]
  CD934_08660 [QDI68749.1]
GH4
  CD934_21980 [QDI71056.1]
  CD934_03765 [QDI67885.1]
GH5
  CD934_32715 [QDI72935.1]
GH5+CBM2
  CD934_30235 [QDI72496.1]
GH6
  CD934_04950 [QDI68088.1]
  CD934_28465 [QDI72186.1]
  CD934_21070 [QDI70904.1]
GH10
  CD934_31135 [QDI73566.1]
  CD934_18540 [QDI70464.1]
GH10+CBM13
  CD934_31085 [QDI72645.1]
GH10+CBM2
  CD934_23570 [QDI71326.1]
GH11
  CD934_07630 [QDI68562.1]
GH12
  CD934_08620 [QDI68742.1]
GH12+CBM2
  CD934_00925 [QDI67398.1]
GH13
  CD934_09825 [QDI68957.1]
  CD934_09830 (TreS) [QDI68958.1]
  CD934_05025 [QDI73127.1]
  CD934_15640 [QDI69969.1]
  CD934_07470 [QDI68534.1]
  CD934_06065 (TreY) [QDI68282.1]
  CD934_01920 [QDI67556.1]
  CD934_25925 [QDI71735.1]
  CD934_24420 [QDI71467.1]
  CD934_03675 [QDI67868.1]
  CD934_01925 (TreS) [QDI67557.1]
  CD934_24425 [QDI71468.1]
GH13+CBM41+CBM41+CBM48+GH13
  CD934_24430 [QDI71469.1]
GH15
  CD934_26805 [QDI71896.1]
  CD934_26515 [QDI71845.1]
  CD934_30285 [QDI72506.1]
GH16
  CD934_01300 [QDI67457.1]
  CD934_18530 [QDI70462.1]
GH16+CBM6
  CD934_03785 [QDI67889.1]
GH18
  CD934_28570 [QDI72204.1]
GH19
  CD934_00245 [QDI67284.1]
GH20
  CD934_21315 [QDI70946.1]
  CD934_20660 [QDI70830.1]
  CD934_12435 [QDI69418.1]
GH23
  CD934_14015 [QDI73251.1]
GH25
  CD934_09735 [QDI68939.1]
  CD934_05350 [QDI68156.1]
  CD934_10520 [QDI69084.1]
GH26
  CD934_18145 [QDI73320.1]
GH27+CBM13
  CD934_04935 [QDI68086.1]
GH30+CBM13
  CD934_32485 [QDI73585.1]
  CD934_32665 [QDI72926.1]
GH31
  CD934_28770 [QDI72241.1]
  CD934_32730 [QDI72937.1]
GH32
  CD934_04735 [QDI68053.1]
  CD934_04715 [QDI68049.1]
GH35
  CD934_23070 [QDI71240.1]
GH36
  CD934_03220 [QDI67783.1]
GH38
  CD934_31350 [QDI72689.1]
GH39
  CD934_06570 [QDI68375.1]
GH42
  CD934_02695 [QDI67690.1]
  CD934_32670 [QDI72927.1]
  CD934_08630 [QDI68744.1]
GH43
  CD934_05785 [QDI68230.1]
  CD934_00135 [QDI67263.1]
  CD934_23060 [QDI71238.1]
  CD934_00425 [QDI67316.1]
  CD934_23080 [QDI71242.1]
GH43+CBM13
  CD934_05780 [QDI68229.1]
  CD934_23085 [QDI71243.1]
GH43+CBM66
  CD934_00415 [QDI67314.1]
GH43+CBM91
  CD934_26200 [QDI71787.1]
  CD934_05095 [QDI68113.1]
  CD934_04940 [QDI73125.1]
GH43+GH43
  CD934_26230 [QDI71793.1]
GH46
  CD934_25415 [QDI71642.1]
GH51
  CD934_23065 [QDI71239.1]
  CD934_27800 [QDI72069.1]
GH55
  CD934_04075 [QDI67939.1]
GH63
  CD934_04995 [QDI68096.1]
GH64
  CD934_32245 [QDI72855.1]
  CD934_00630 [QDI67350.1]
GH65
  CD934_32345 [QDI72873.1]
GH67
  CD934_06555 [QDI68372.1]
GH73
  CD934_00970 [QDI67402.1]
GH74
  CD934_08635 [QDI68745.1]
GH74+CBM2
  CD934_04285 [QDI67974.1]
GH75
  CD934_02570 [QDI73090.1]
GH76
  CD934_06345 [QDI68334.1]
GH77
  CD934_22025 (MalQ) [QDI71064.1]
GH81
  CD934_03945 [QDI67917.1]
GH84+CBM32
  CD934_22015 [QDI71062.1]
GH87+CBM32
  CD934_03670 [QDI67867.1]
GH92
  CD934_06550 [QDI68371.1]
  CD934_32900 [QDI72960.1]
GH95
  CD934_08625 [QDI68743.1]
GH114
  CD934_24605 [QDI71502.1]
  CD934_33065 [QDI73602.1]
GH135
  CD934_33070 [QDI72986.1]
GH146
  CD934_29945 [QDI72440.1]
GH154
  CD934_01435 [QDI67476.1]
GH158+CBM32
  CD934_04065 [QDI67937.1]
GH171
  CD934_27210 [QDI71963.1]
GH172
  CD934_32625 [QDI72919.1]
GH178
  CD934_23590 [QDI71330.1]
GH183
  CD934_31710 [QDI73576.1]
GH184
  CD934_11220 [QDI69206.1]
  CD934_31700 [QDI72753.1]
GHnc
  CD934_11020 [QDI69173.1]
  CD934_23540 [QDI71322.1]
  CD934_32815 [QDI72948.1]
  CD934_25530 [QDI71664.1]
  CD934_05395 [QDI68165.1]
  CD934_26645 [QDI71870.1]
  CD934_21715 [QDI71013.1]
  CD934_23180 [QDI71260.1]
  CD934_11595 [QDI69273.1]
  CD934_18185 [QDI70405.1]
  CD934_15965 [QDI70032.1]
GHnc+CBM50
  CD934_26925 [QDI71918.1]
  CD934_19845 [QDI70689.1]
  CD934_31240 [QDI72671.1]
  CD934_19850 [QDI70690.1]
GT1
  CD934_00660 [QDI67356.1]
  CD934_06020 [QDI68274.1]
GT2
  CD934_12345 [QDI69405.1]
  CD934_06490 [QDI73147.1]
  CD934_21080 [QDI70906.1]
  CD934_05590 [QDI68197.1]
  CD934_02450 [QDI67649.1]
  CD934_05545 [QDI68189.1]
  CD934_22330 [QDI71115.1]
  CD934_28600 [QDI72210.1]
  CD934_20415 [QDI70786.1]
  CD934_20465 [QDI70796.1]
  CD934_20470 [QDI70797.1]
  CD934_12325 [QDI73226.1]
  CD934_22335 [QDI71116.1]
  CD934_01760 [QDI67531.1]
  CD934_00880 [QDI67389.1]
  CD934_30410 [QDI72530.1]
  CD934_20475 [QDI70798.1]
  CD934_14585 [QDI69788.1]
  CD934_22340 [QDI71117.1]
  CD934_27085 [QDI71941.1]
  CD934_05550 [QDI68190.1]
  CD934_20110 [QDI70735.1]
  CD934_20440 [QDI70791.1]
GT4
  CD934_05035 [QDI68102.1]
  CD934_21725 [QDI71015.1]
  CD934_21750 [QDI71020.1]
  CD934_05575 [QDI68195.1]
  CD934_24830 [QDI71540.1]
  CD934_03885 [QDI73105.1]
  CD934_05570 [QDI68194.1]
  CD934_28145 [QDI72127.1]
  CD934_05005 [QDI68098.1]
  CD934_01770 [QDI67533.1]
  CD934_28655 [QDI72220.1]
  CD934_26795 [QDI71894.1]
  CD934_09360 [QDI68869.1]
  CD934_31255 [QDI72674.1]
  CD934_33095 [QDI72991.1]
  CD934_13655 (MshA) [QDI69632.1]
  CD934_11035 [QDI69176.1]
  CD934_23580 [QDI71328.1]
  CD934_28660 [QDI72221.1]
GT9
  CD934_05555 [QDI68191.1]
  CD934_05580 [QDI68196.1]
GT20
  CD934_13340 [QDI69577.1]
GT28
  CD934_25095 (MurG) [QDI71587.1]
GT35
  CD934_09815 [QDI68955.1]
GT39
  CD934_19600 [QDI70647.1]
GT51
  CD934_11545 [QDI69266.1]
  CD934_10405 [QDI73193.1]
  CD934_16500 [QDI70126.1]
  CD934_20890 [QDI70872.1]
  CD934_15020 [QDI73267.1]
GT81
  CD934_13335 [QDI69576.1]
GT87
  CD934_23515 [QDI71318.1]
GT119
  CD934_25090 (FtsW) [QDI71586.1]
  CD934_22265 [QDI71102.1]
  CD934_15275 [QDI69904.1]
  CD934_10440 [QDI69070.1]
GT121
  CD934_21740 [QDI71018.1]
GTnc
  CD934_02455 [QDI67650.1]
  CD934_01765 [QDI67532.1]
  CD934_03300 [QDI67798.1]
  CD934_20185 [QDI70748.1]
  CD934_20420 [QDI70787.1]
  CD934_27080 [QDI71940.1]
PL1
  CD934_24360 [QDI71458.1]
  CD934_26215 [QDI71790.1]
PL1+CE8
  CD934_13875 [QDI69674.1]
PL3
  CD934_26235 [QDI71794.1]
  CD934_29990 [QDI72448.1]
PL8
  CD934_09335 [QDI68864.1]
PL9
  CD934_15700 [QDI69981.1]
PL11
  CD934_04295 [QDI67976.1]
PL26
  CD934_28085 [QDI72116.1]
PL42
  CD934_31805 [QDI72772.1]
CE1
  CD934_20550 [QDI70810.1]
CE3+CBM2
  CD934_30240 [QDI72497.1]
CE4
  CD934_31430 [QDI73571.1]
CE4+CBM2
  CD934_30715 [QDI72581.1]
CE4+GT2
  CD934_20575 [QDI70815.1]
CE7
  CD934_02630 [QDI67680.1]
  CD934_06590 [QDI68379.1]
CE8
  CD934_26220 [QDI71791.1]
CE9
  CD934_13365 (NagA) [QDI69581.1]
CE12
  CD934_26210 [QDI71789.1]
  CD934_05775 [QDI73141.1]
CE14
  CD934_12005 (McA) [QDI69344.1]
  CD934_16000 [QDI70038.1]
  CD934_11260 (MshB) [QDI69213.1]
CE15+CBM2
  CD934_01325 [QDI67460.1]
AA10
  CD934_21100 [QDI70909.1]
  CD934_27030 [QDI71934.1]
  CD934_00240 [QDI67283.1]
  CD934_01630 [QDI67509.1]
  CD934_32860 [QDI72954.1]
AA10+CBM2
  CD934_00920 [QDI67397.1]
CBM2
  CD934_05720 [QDI68219.1]
  CD934_31070 [QDI72642.1]
  CD934_22055 [QDI71067.1]
CBM2+GH18
  CD934_21250 [QDI70936.1]
  CD934_10220 [QDI69033.1]
CBM2+GH48
  CD934_04280 [QDI67973.1]
CBM2+GH5
  CD934_31065 [QDI72641.1]
CBM2+GH6
  CD934_04275 [QDI67972.1]
CBM4+GH9
  CD934_32000 [QDI72811.1]
CBM12
  CD934_01715 [QDI67523.1]
CBM12+GH19
  CD934_02260 [QDI67618.1]
CBM13
  CD934_07365 [QDI68517.1]
CBM13+GH55
  CD934_00980 [QDI67404.1]
CBM13+GH62
  CD934_31075 [QDI72643.1]
  CD934_05100 [QDI68114.1]
CBM16+GH18
  CD934_08690 [QDI68755.1]
  CD934_11770 [QDI69304.1]
CBM32+CBM32+GH16
  CD934_04015 [QDI67930.1]
CBM32+CBM32+GH55
  CD934_32565 [QDI72910.1]
CBM32+CBM32+GH87
  CD934_01425 [QDI67474.1]
CBM35
  CD934_00495 [QDI67328.1]
  CD934_13380 [QDI69583.1]
CBM48+GH13
  CD934_01935 (GlgB) [QDI67559.1]
  CD934_06090 (TreZ) [QDI68287.1]
  CD934_09780 (GlgX) [QDI68948.1]
  CD934_09840 (GlgB) [QDI68960.1]
  CD934_01905 (GlgX) [QDI67554.1]
CBM50
  CD934_15920 [QDI70023.1]
  CD934_03215 [QDI67782.1]
CBM61+GH53
  CD934_02690 [QDI67689.1]
CBM67+CBM67+GH78
  CD934_01315 [QDI73054.1]
CBMnc
  CD934_32015 [QDI72814.1]